Organism: Luteipulveratus mongoliensis MN07-A0370, genome GCF_001190945.1 (Actinomycetota); 7 of 8 orthologous groups of one pathway present.

- UbiE, Ubiquinone/menaquinone biosynthesis C-methylase UbiE/MenG (COG2226): VV02_RS00705 (WP_052589268.1, 259 aa), VV02_RS00785 (WP_052589283.1, 262 aa), VV02_RS00880 (WP_052596372.1, 251 aa), VV02_RS02650 (WP_052589606.1, 230 aa), VV02_RS02910 (WP_052589686.1, 214 aa), VV02_RS03725 (WP_083449881.1, 293 aa), VV02_RS04695 (WP_052590207.1, 213 aa), VV02_RS05455 (WP_083449933.1, 213 aa), VV02_RS06515 (WP_052590526.1, 282 aa), VV02_RS10320 (WP_052591468.1, 273 aa), VV02_RS11515 (WP_052591681.1, 267 aa), VV02_RS12475 (WP_052591847.1, 231 aa), VV02_RS13260 (WP_157063402.1, 238 aa), VV02_RS14100 (WP_052592409.1, 205 aa), VV02_RS14310 (WP_052592479.1, 238 aa), VV02_RS14360 (WP_052592498.1, 272 aa), VV02_RS16480 (WP_052593208.1, 252 aa), VV02_RS16680 (WP_052593269.1, 252 aa), VV02_RS17170 (WP_052593429.1, 244 aa), VV02_RS20525 (WP_052594586.1, 247 aa), VV02_RS21780 (WP_052595026.1, 255 aa), VV02_RS22060 (WP_052597409.1, 230 aa), VV02_RS22575 (WP_245633167.1, 256 aa), VV02_RS23250 (WP_052595524.1, 263 aa), VV02_RS24715 (WP_052597536.1, 351 aa), VV02_RS25290 (WP_052596185.1, 278 aa), VV02_RS25575 (WP_052596288.1, 199 aa)
- CypX, Cytochrome P450 (COG2124; EC 1.14.14.46): VV02_RS03995 (WP_083449884.1, 449 aa), VV02_RS04240 (WP_083449894.1, 420 aa), VV02_RS05735 (WP_083449945.1, 407 aa), VV02_RS06520 (WP_083449966.1, 453 aa), VV02_RS06530 (WP_052590529.1, 357 aa), VV02_RS17500 (WP_083450250.1, 499 aa), VV02_RS20635 (WP_083450328.1, 426 aa), VV02_RS22820 (WP_179945368.1, 394 aa)
  a C2-C8-saturated long-chain fatty acyl-[ACP] + 2 reduced [flavodoxin] + 3 O2 = 6-carboxyhexanoyl-[ACP] + a fatty aldehyde + 2 oxidized [flavodoxin] + 3 H2O + 3 H(+)
- BioF, 7-keto-8-aminopelargonate synthetase (COG0156; EC 2.3.1.47): VV02_RS02285 (WP_083449851.1, 428 aa), VV02_RS18680 (WP_052593943.1, 399 aa)
  6-carboxyhexanoyl-[ACP] + L-alanine + H(+) = (8S)-8-amino-7-oxononanoate + holo-[ACP] + CO2
- BioA, Adenosylmethionine-8-amino-7-oxononanoate aminotransferase (COG0161; EC 2.6.1.62): VV02_RS02200 (WP_052589524.1, 420 aa), VV02_RS02290 (WP_052589537.1, 448 aa), VV02_RS12005 (WP_052591767.1, 479 aa)
  (8S)-8-amino-7-oxononanoate + S-adenosyl-L-methionine = S-adenosyl-4-methylsulfanyl-2-oxobutanoate + (7R,8S)-7,8-diammoniononanoate
- BioD, Dethiobiotin synthetase (COG0132; EC 6.3.3.3): VV02_RS02280 (WP_052589536.1, 232 aa)
  (7R,8S)-7,8-diammoniononanoate + CO2 + ATP = (4R,5S)-dethiobiotin + ADP + phosphate + 3 H(+)
- BioB, Biotin synthase (COG0502; EC 2.8.1.6): VV02_RS01195 (WP_179945349.1, 337 aa)
  (4R,5S)-dethiobiotin + (sulfur carrier)-SH + 2 reduced [2Fe-2S]-[ferredoxin] + 2 S-adenosyl-L-methionine = (sulfur carrier)-H + biotin + 2 5'-deoxyadenosine + 2 L-methionine + 2 oxidized [2Fe-2S]-[ferredoxin]
- BirA2, Biotin-protein ligase (COG0340; EC 6.3.4.15): VV02_RS10355 (WP_052591474.1, 286 aa)
  biotin + L-lysyl-[protein] + ATP = N(6)-biotinyl-L-lysyl-[protein] + AMP + diphosphate + H(+)
Not found in this genome: BioW (COG1424)

Pathway or system: Biotin biosynthesis.
